RNA processing > organelle machinery > RNA modification > C-to-U RNA editing > PPR-type RNA editing factor activities > RNA editing factor (CRR22)
Solanum tuberosum, MapMan bin assignment (PLAZA 5.0)

Identifier: 16.11.3.3.4.45
Parent bin: RNA processing > organelle machinery > RNA modification > C-to-U RNA editing > PPR-type RNA editing factor activities

Genes assigned to this bin (1):
- LOC102602259 (pentatricopeptide repeat-containing protein At1g11290, chloroplastic)
